MapMan bin: Multi-process regulation > SnRK1-kinase regulatory system > SnRK1 protein kinase complex > regulatory subunit gamma
Species: Erigeron canadensis
Database: MapMan bin assignment (PLAZA 5.0)
Identifier: 27.3.1.3
Parent bin: Multi-process regulation > SnRK1-kinase regulatory system > SnRK1 protein kinase complex

Genes assigned to this bin (4):
ECA234G4844 ECA246G1643 ECA246G2326 ECA232G3143
